One subsystem of EMBL GEMs Fischerella thermalis PCC 7521, a genome-scale metabolic model of Fischerella thermalis PCC 7521: 28 reactions and 26 genes.
The model file names no subsystems; reactions are grouped by the subsystem or pathway that their identifiers have in BiGG, VMH, KEGG or MetaCyc, so a group may be only a fragment of its pathway.

1. Acetylornithine transaminase, EC 2.6.1.11
   N2-Acetyl-L-ornithine + 2-Oxoglutarate <=> N-Acetyl-L-glutamate 5-semialdehyde + L-Glutamate  (cytosol)
   Genes: UYK_RS0119215 [WP_009454150_1]

2. N-acetyl-g-glutamyl-phosphate reductase, EC 1.2.1.38
   N-Acetyl-L-glutamate 5-semialdehyde + NADP+ + Phosphate <=> N-Acetyl-L-glutamyl 5-phosphate + H+ + NADPH  (cytosol)
   Genes: argC [WP_009454279_1]

3. N-acetylornithine deacetylase
   N-Acetyl-L-glutamate 5-semialdehyde + H2O => Acetate + L-Glutamate 5-semialdehyde  (cytosol)

4. L-glutamate 5-semialdehyde dehydratase (spontaneous)
   L-Glutamate 5-semialdehyde => 1-Pyrroline-5-carboxylate + H+ + H2O  (cytosol)
   Genes: none (spontaneous)

5. 1-pyrroline-5-carboxylate dehydrogenase, EC 1.5.1.12
   1-Pyrroline-5-carboxylate + 2 H2O + NAD+ => L-Glutamate + H+ + NADH  (cytosol)
   Genes: pruA [WP_009459504_1]

6. N-acetylglutamate synthase, EC 2.3.1.1
   Acetyl-CoA + L-Glutamate => N-Acetyl-L-glutamate + CoA + H+  (cytosol)
   Genes: UYK_RS0112005 [WP_016871469_1] or argJ [WP_016871821_1]

7. Acetylglutamate kinase, EC 2.7.2.8
   N-Acetyl-L-glutamate + ATP => N-Acetyl-L-glutamyl 5-phosphate + ADP  (cytosol)
   Genes: WP_016872157.1

8. Glutamate 5-kinase, EC 2.7.2.11
   ATP + L-Glutamate => ADP + L-Glutamate 5-phosphate  (cytosol)
   Genes: proB [WP_009454485_1]

9. Glutamate-5-semialdehyde dehydrogenase, EC 1.2.1.41
   L-Glutamate 5-phosphate + H+ + NADPH => L-Glutamate 5-semialdehyde + NADP+ + Phosphate  (cytosol)
   Genes: UYK_RS0123705 [WP_009458158_1] or UYK_RS0112100 [WP_009459030_1]

10. Pyrroline-5-carboxylate reductase, EC 1.5.1.2
   1-Pyrroline-5-carboxylate + 2 H+ + NADPH => NADP+ + L-Proline  (cytosol)
   Genes: proC [WP_009756837_1]

11. Proline dehydrogenase, EC 1.5.99.8
   FAD + L-Proline => 1-Pyrroline-5-carboxylate + FADH2 + H+  (cytosol)
   Genes: pruA [WP_009459504_1]

12. Pyrroline-5-carboxylate reductase(nadh), EC 1.5.99.8
   1-Pyrroline-5-carboxylate + 2 H+ + NADH => NAD+ + L-Proline  (cytosol)
   Genes: proC [WP_009756837_1]

13. Adenosylmethionine decarboxylase, EC 4.1.1.50
   S-Adenosyl-L-methionine + H+ => S-Adenosylmethioninamine + CO2  (cytosol)
   Genes: speD [WP_009454909_1]

14. Spermidine synthase, EC 2.5.1.16
   S-Adenosylmethioninamine + Putrescine => 5-Methylthioadenosine + H+ + Spermidine  (cytosol)

15. 5  methylthioadenosine phosphorylase, EC 2.4.2.28
   5-Methylthioadenosine + Phosphate => Adenine + 5-Methylthio-5-deoxy-D-ribose 1-phosphate  (cytosol)
   Genes: UYK_RS0113440 [WP_009457244_1]

16. 5-methylthioribose-1-phosphate isomerase, EC 5.3.1.23
   5-Methylthio-5-deoxy-D-ribose 1-phosphate <=> 5-Methylthio-5-deoxy-D-ribulose 1-phosphate  (cytosol)
   Genes: mtnA [WP_016870890_1]

17. 5-Methylthio-5-deoxy-D-ribulose 1-phosphate dehydratase, EC 4.2.1.109
   5-Methylthio-5-deoxy-D-ribulose 1-phosphate => H2O + 2,3-diketo-5-methylthio-1-phosphopentane  (cytosol)
   Genes: mtnB [WP_009457142_1]

18. Carbamoyl-phosphate synthase (glutamine-hydrolysing), EC 6.3.5.5
   2 ATP + L-Glutamine + H2O + Bicarbonate => 2 ADP + Carbamoyl phosphate + L-Glutamate + 2 H+ + Phosphate  (cytosol)
   Genes: carA [WP_009454165_1] and carB [WP_009456185_1]

19. Ornithine carbamoyltransferase, EC 2.1.3.3
   Carbamoyl phosphate + Ornithine <=> L-Citrulline + H+ + Phosphate  (cytosol)
   Genes: argF [WP_009454528_1]

20. Argininosuccinate synthase, EC 6.3.4.5
   L-Aspartate + ATP + L-Citrulline => AMP + N(omega)-(L-Arginino)succinate + H+ + Diphosphate  (cytosol)
   Genes: UYK_RS0114755 [WP_009454510_1]

21. Argininosuccinate lyase, EC 4.3.2.1
   N(omega)-(L-Arginino)succinate <=> L-Arginine + Fumarate  (cytosol)
   Genes: argH [WP_016871308_1]

22. Arginine decarboxylase, EC 4.1.1.19
   L-Arginine + H+ => Agmatine + CO2  (cytosol)
   Genes: speA [WP_009756872_1]

23. Agmatinase, EC 3.5.3.11
   Agmatine + H2O => Putrescine + Urea  (cytosol)
   Genes: speB [WP_009455878_1] or speB [WP_009457383_1]

24. Putrescine Transaminase, EC 2.6.1.82
   2-Oxoglutarate + Putrescine => 4-Aminobutanal + L-Glutamate  (cytosol)

25. Aminobutyraldehyde dehydrogenase, EC 1.2.1.3
   4-Aminobutanal + H2O + NAD+ => 4-Aminobutanoate + 2 H+ + NADH  (cytosol)
   Genes: UYK_RS0105365 [WP_016871050_1]

26. 4-aminobutyrate transaminase, EC 2.6.1.19
   4-Aminobutanoate + 2-Oxoglutarate => L-Glutamate + Succinic semialdehyde  (cytosol)
   Genes: hemL [WP_009454135_1] or UYK_RS0119215 [WP_009454150_1] or UYK_RS0117005 [WP_016871827_1]

27. Succinate-semialdehyde dehydrogenase (NAD), EC 1.2.1.24
   H2O + NAD+ + Succinic semialdehyde => 2 H+ + NADH + Succinate  (cytosol)
   Genes: UYK_RS0121100 [WP_009756754_1]

28. Succinate-semialdehyde dehydrogenase (NADP), EC 1.2.1.79
   H2O + NADP+ + Succinic semialdehyde => 2 H+ + NADPH + Succinate  (cytosol)
   Genes: UYK_RS0121100 [WP_009756754_1] or UYK_RS0109630 [WP_016871325_1]

Subsystem: Arginine and proline metabolism